Reactions with no subsystem in Mycolicibacterium smegmatis MC2 155 (part 2 of 3)
Subsystem of KBase model GCF_000015005.1, a genome-scale metabolic model of Mycolicibacterium smegmatis MC2 155. It holds 263 reactions and 388 genes.

reaction | equation | compartment | EC | gene rule | PMID
11-methyl-3-hydroxy-dodecanoyl-ACP hydro-lyase | 11-methyl-3-hydroxy-dodecanoyl-ACP -> H2O + 11-methyl-trans-dodec-2-enoyl-ACP | cytosol | 4.2.1.0 | - | -
11-methyl-trans-dodec-2-enoyl-ACP:NAD+ oxidoreductase (A-specific) | NADH + H+ + 11-methyl-trans-dodec-2-enoyl-ACP -> NAD + 11-methyl-dodecanoyl-ACP | cytosol | 1.3.1.0 | MSMEG_3151 | -
11-methyl-dodecanoyl-ACP:malonyl-[acyl-carrier-protein] C-acyltransferase (decarboxylating) | Malonyl-acyl-carrierprotein- + 11-methyl-dodecanoyl-ACP -> CO2 + ACP + 13-methyl-3-oxo-tetra-decanoyl-ACP | cytosol | 2.3.1.0 | MSMEG_4328 and MSMEG_1204 and MSMEG_4327 and MSMEG_3951 and MSMEG_1490 | -
13-methyl-3-oxo-tetra-decanoyl-ACP:NADP+ oxidoreductase | NADPH + H+ + 13-methyl-3-oxo-tetra-decanoyl-ACP <-> NADP + 13-methyl-3-hydroxy-tetra-decanoyl-ACP | cytosol | 1.1.1.0 | MSMEG_2808 and MSMEG_6709 and MSMEG_3559 and MSMEG_3994 and MSMEG_6823 and MSMEG_1563 and MSMEG_1410 and MSMEG_3150 and MSMEG_0527 and MSMEG_3009 and MSMEG_5802 and MSMEG_4004 and MSMEG_4375 and MSMEG_2029 and MSMEG_2228 and MSMEG_5813 and MSMEG_4835 and MSMEG_5383 and MSMEG_5714 and MSMEG_0831 and MSMEG_2206 and MSMEG_1157 and MSMEG_3830 and MSMEG_0779 and MSMEG_4850 and MSMEG_4163 and MSMEG_2548 and MSMEG_0258 and MSMEG_5466 and MSMEG_2477 and MSMEG_3912 and MSMEG_5628 and MSMEG_6623 and MSMEG_0283 and MSMEG_3395 and MSMEG_4117 and MSMEG_2923 and MSMEG_5858 and MSMEG_0294 and MSMEG_3367 and MSMEG_0269 and MSMEG_3302 and MSMEG_5234 and MSMEG_2535 and MSMEG_0372 and MSMEG_4169 and MSMEG_2013 and MSMEG_6538 and MSMEG_3262 and MSMEG_0715 | -
13-methyl-3-hydroxy-tetra-decanoyl-ACP hydro-lyase | 13-methyl-3-hydroxy-tetra-decanoyl-ACP -> H2O + 13-methyl-trans-tetra-dec-2-enoyl-ACP | cytosol | 4.2.1.0 | - | -
13-methyl-trans-tetra-dec-2-enoyl-ACP:NAD+ oxidoreductase (A-specific) | NADH + H+ + 13-methyl-trans-tetra-dec-2-enoyl-ACP -> NAD + 13-methyl-tetra-decanoyl-ACP | cytosol | 1.3.1.0 | MSMEG_3151 | -
13-methyl-tetra-decanoyl-ACP:malonyl-[acyl-carrier-protein] C-acyltransferase (decarboxylating) | Malonyl-acyl-carrierprotein- + 13-methyl-tetra-decanoyl-ACP -> CO2 + ACP + 15-methyl-3-oxo-hexa-decanoyl-ACP | cytosol | 2.3.1.0 | MSMEG_4328 and MSMEG_1204 and MSMEG_4327 and MSMEG_3951 and MSMEG_1490 | -
15-methyl-3-oxo-hexa-decanoyl-ACP:NADP+ oxidoreductase | NADPH + H+ + 15-methyl-3-oxo-hexa-decanoyl-ACP <-> NADP + 15-methyl-3-hydroxy-hexa-decanoyl-ACP | cytosol | 1.1.1.0 | MSMEG_2808 and MSMEG_6709 and MSMEG_3559 and MSMEG_3994 and MSMEG_6823 and MSMEG_1563 and MSMEG_1410 and MSMEG_3150 and MSMEG_0527 and MSMEG_3009 and MSMEG_5802 and MSMEG_4004 and MSMEG_4375 and MSMEG_2029 and MSMEG_2228 and MSMEG_5813 and MSMEG_4835 and MSMEG_5383 and MSMEG_5714 and MSMEG_0831 and MSMEG_2206 and MSMEG_1157 and MSMEG_3830 and MSMEG_0779 and MSMEG_4850 and MSMEG_4163 and MSMEG_2548 and MSMEG_0258 and MSMEG_5466 and MSMEG_3912 and MSMEG_2477 and MSMEG_5628 and MSMEG_6623 and MSMEG_3395 and MSMEG_0283 and MSMEG_4117 and MSMEG_2923 and MSMEG_5858 and MSMEG_0294 and MSMEG_3367 and MSMEG_0269 and MSMEG_3302 and MSMEG_5234 and MSMEG_2535 and MSMEG_0372 and MSMEG_4169 and MSMEG_2013 and MSMEG_6538 and MSMEG_3262 and MSMEG_0715 | -
15-methyl-3-hydroxy-hexa-decanoyl-ACP hydro-lyase | 15-methyl-3-hydroxy-hexa-decanoyl-ACP -> H2O + 15-methyl-trans-hexa-dec-2-enoyl-ACP | cytosol | 4.2.1.0 | - | -
15-methyl-trans-hexa-dec-2-enoyl-ACP:NADP+ oxidoreductase (A-specific) | NADPH + H+ + 15-methyl-trans-hexa-dec-2-enoyl-ACP -> NADP + 15-methyl-hexa-decanoyl-ACP | cytosol | 1.3.1.0 | MSMEG_2885 and MSMEG_3823 and MSMEG_0530 and MSMEG_1782 and MSMEG_5596 | -
15-methyl-trans-hexa-dec-2-enoyl-ACP:NAD+ oxidoreductase (A-specific) | NADH + H+ + 15-methyl-trans-hexa-dec-2-enoyl-ACP -> NAD + 15-methyl-hexa-decanoyl-ACP | cytosol | 1.3.1.0 | MSMEG_3151 | -
13-methyl-trans-tetra-dec-2-enoyl-ACP:NADP+ oxidoreductase (A-specific) | NADPH + H+ + 13-methyl-trans-tetra-dec-2-enoyl-ACP -> NADP + 13-methyl-tetra-decanoyl-ACP | cytosol | 1.3.1.0 | MSMEG_2885 and MSMEG_3823 and MSMEG_0530 and MSMEG_1782 and MSMEG_5596 | -
11-methyl-trans-dodec-2-enoyl-ACP:NADP+ oxidoreductase (A-specific) | NADPH + H+ + 11-methyl-trans-dodec-2-enoyl-ACP -> NADP + 11-methyl-dodecanoyl-ACP | cytosol | 1.3.1.0 | MSMEG_2885 and MSMEG_3823 and MSMEG_0530 and MSMEG_1782 and MSMEG_5596 | -
9-methyl-trans-dec-2-enoyl-ACP:NADP+ oxidoreductase (A-specific) | NADPH + H+ + 9-methyl-trans-dec-2-enoyl-ACP -> NADP + 9-methyl-decanoyl-ACP | cytosol | 1.3.1.0 | MSMEG_2885 and MSMEG_3823 and MSMEG_0530 and MSMEG_1782 and MSMEG_5596 | -
7-methyl-trans-oct-2-enoyl-ACP:NADP+ oxidoreductase (A-specific) | NADPH + H+ + 7-methyl-trans-oct-2-enoyl-ACP -> NADP + 7-methyl-octanoyl-ACP | cytosol | 1.3.1.0 | MSMEG_2885 and MSMEG_3823 and MSMEG_0530 and MSMEG_1782 and MSMEG_5596 | -
5-methyl-trans-hex-2-enoyl-ACP:NAD+ oxidoreductase (A-specific) | NADH + H+ + 5-methyl-trans-hex-2-enoyl-ACP -> NAD + 5-methyl-hexanoyl-ACP | cytosol | 1.3.1.0 | MSMEG_3151 | -
4-methyl-3-oxo-pentanoyl-ACP:NADP+ oxidoreductase | NADPH + H+ + 4-methyl-3-oxo-pentanoyl-ACP <-> NADP + 4-methyl-3-hydroxy-pentanoyl-ACP | cytosol | 1.1.1.0 | MSMEG_2808 and MSMEG_6709 and MSMEG_3559 and MSMEG_3994 and MSMEG_1563 and MSMEG_6823 and MSMEG_1410 and MSMEG_3150 and MSMEG_0527 and MSMEG_3009 and MSMEG_5802 and MSMEG_4004 and MSMEG_4375 and MSMEG_2029 and MSMEG_2228 and MSMEG_5813 and MSMEG_4835 and MSMEG_5383 and MSMEG_5714 and MSMEG_0831 and MSMEG_2206 and MSMEG_1157 and MSMEG_3830 and MSMEG_0779 and MSMEG_4850 and MSMEG_4163 and MSMEG_2548 and MSMEG_0258 and MSMEG_5466 and MSMEG_2477 and MSMEG_3912 and MSMEG_5628 and MSMEG_6623 and MSMEG_0283 and MSMEG_3395 and MSMEG_4117 and MSMEG_2923 and MSMEG_5858 and MSMEG_0294 and MSMEG_3367 and MSMEG_0269 and MSMEG_3302 and MSMEG_5234 and MSMEG_2535 and MSMEG_0372 and MSMEG_4169 and MSMEG_2013 and MSMEG_6538 and MSMEG_3262 and MSMEG_0715 | -
4-methyl-3-oxo-hexanoyl-ACP:NADP+ oxidoreductase | NADPH + H+ + 4-methyl-3-oxo-hexanoyl-ACP <-> NADP + 4-methyl-3-hydroxy-hexanoyl-ACP | cytosol | 1.1.1.0 | MSMEG_2808 and MSMEG_6709 and MSMEG_3559 and MSMEG_3994 and MSMEG_6823 and MSMEG_1563 and MSMEG_1410 and MSMEG_3150 and MSMEG_0527 and MSMEG_3009 and MSMEG_5802 and MSMEG_4004 and MSMEG_2029 and MSMEG_4375 and MSMEG_2228 and MSMEG_5813 and MSMEG_4835 and MSMEG_5383 and MSMEG_0831 and MSMEG_5714 and MSMEG_1157 and MSMEG_2206 and MSMEG_3830 and MSMEG_0779 and MSMEG_4850 and MSMEG_4163 and MSMEG_2548 and MSMEG_5466 and MSMEG_0258 and MSMEG_3912 and MSMEG_2477 and MSMEG_5628 and MSMEG_6623 and MSMEG_0283 and MSMEG_3395 and MSMEG_4117 and MSMEG_2923 and MSMEG_5858 and MSMEG_0294 and MSMEG_3367 and MSMEG_0269 and MSMEG_3302 and MSMEG_5234 and MSMEG_2535 and MSMEG_0372 and MSMEG_4169 and MSMEG_2013 and MSMEG_6538 and MSMEG_3262 and MSMEG_0715 | -
4-methyl-3-hydroxy-hexanoyl-ACP hydro-lyase | 4-methyl-3-hydroxy-hexanoyl-ACP -> H2O + 4-methyl-trans-hex-2-enoyl-ACP | cytosol | 4.2.1.0 | - | -
4-methyl-trans-hex-2-enoyl-ACP:NADP+ oxidoreductase (A-specific) | NADPH + H+ + 4-methyl-trans-hex-2-enoyl-ACP -> NADP + 4-methyl-hexanoyl-ACP | cytosol | 1.3.1.0 | MSMEG_2885 and MSMEG_3823 and MSMEG_0530 and MSMEG_1782 and MSMEG_5596 | -
4-methyl-hexanoyl-ACP:malonyl-[acyl-carrier-protein] C-acyltransferase (decarboxylating) | Malonyl-acyl-carrierprotein- + 4-methyl-hexanoyl-ACP -> CO2 + ACP + 6-methyl-3-oxo-octanoyl-ACP | cytosol | 2.3.1.0 | MSMEG_4328 and MSMEG_1204 and MSMEG_4327 and MSMEG_3951 and MSMEG_1490 | -
6-methyl-3-oxo-octanoyl-ACP:NADP+ oxidoreductase | NADPH + H+ + 6-methyl-3-oxo-octanoyl-ACP <-> NADP + 6-methyl-3-hydroxy-octanoyl-ACP | cytosol | 1.1.1.0 | MSMEG_2808 and MSMEG_6709 and MSMEG_3559 and MSMEG_3994 and MSMEG_1563 and MSMEG_6823 and MSMEG_1410 and MSMEG_3150 and MSMEG_0527 and MSMEG_3009 and MSMEG_5802 and MSMEG_4004 and MSMEG_4375 and MSMEG_2029 and MSMEG_2228 and MSMEG_5813 and MSMEG_4835 and MSMEG_5383 and MSMEG_5714 and MSMEG_0831 and MSMEG_2206 and MSMEG_1157 and MSMEG_3830 and MSMEG_0779 and MSMEG_4850 and MSMEG_4163 and MSMEG_2548 and MSMEG_0258 and MSMEG_5466 and MSMEG_3912 and MSMEG_2477 and MSMEG_5628 and MSMEG_6623 and MSMEG_0283 and MSMEG_3395 and MSMEG_4117 and MSMEG_2923 and MSMEG_5858 and MSMEG_0294 and MSMEG_3367 and MSMEG_0269 and MSMEG_3302 and MSMEG_5234 and MSMEG_2535 and MSMEG_0372 and MSMEG_4169 and MSMEG_2013 and MSMEG_6538 and MSMEG_3262 and MSMEG_0715 | -
6-methyl-3-hydroxy-octanoyl-ACP hydro-lyase | 6-methyl-3-hydroxy-octanoyl-ACP -> H2O + 6-methyl-trans-oct-2-enoyl-ACP | cytosol | 4.2.1.0 | - | -
6-methyl-trans-oct-2-enoyl-ACP:NAD+ oxidoreductase (A-specific) | NADH + H+ + 6-methyl-trans-oct-2-enoyl-ACP -> NAD + 6-methyl-octanoyl-ACP | cytosol | 1.3.1.0 | MSMEG_3151 | -
6-methyl-octanoyl-ACP:malonyl-[acyl-carrier-protein] C-acyltransferase (decarboxylating) | Malonyl-acyl-carrierprotein- + 6-methyl-octanoyl-ACP -> CO2 + ACP + 8-methyl-3-oxo-decanoyl-ACP | cytosol | 2.3.1.0 | MSMEG_4328 and MSMEG_1204 and MSMEG_4327 and MSMEG_3951 and MSMEG_1490 | -
8-methyl-3-oxo-decanoyl-ACP:NADP+ oxidoreductase | NADPH + H+ + 8-methyl-3-oxo-decanoyl-ACP <-> NADP + 8-methyl-3-hydroxy-decanoyl-ACP | cytosol | 1.1.1.0 | MSMEG_2808 and MSMEG_6709 and MSMEG_3559 and MSMEG_3994 and MSMEG_6823 and MSMEG_1563 and MSMEG_1410 and MSMEG_3150 and MSMEG_0527 and MSMEG_3009 and MSMEG_5802 and MSMEG_4004 and MSMEG_2029 and MSMEG_4375 and MSMEG_2228 and MSMEG_5813 and MSMEG_4835 and MSMEG_5383 and MSMEG_0831 and MSMEG_5714 and MSMEG_1157 and MSMEG_2206 and MSMEG_3830 and MSMEG_0779 and MSMEG_4850 and MSMEG_4163 and MSMEG_2548 and MSMEG_5466 and MSMEG_0258 and MSMEG_2477 and MSMEG_3912 and MSMEG_5628 and MSMEG_6623 and MSMEG_0283 and MSMEG_3395 and MSMEG_4117 and MSMEG_2923 and MSMEG_5858 and MSMEG_0294 and MSMEG_3367 and MSMEG_0269 and MSMEG_3302 and MSMEG_5234 and MSMEG_2535 and MSMEG_0372 and MSMEG_4169 and MSMEG_2013 and MSMEG_6538 and MSMEG_3262 and MSMEG_0715 | -
8-methyl-3-hydroxy-decanoyl-ACP hydro-lyase | 8-methyl-3-hydroxy-decanoyl-ACP -> H2O + 8-methyl-trans-dec-2-enoyl-ACP | cytosol | 4.2.1.0 | - | -
8-methyl-trans-dec-2-enoyl-ACP:NAD+ oxidoreductase (A-specific) | NADH + H+ + 8-methyl-trans-dec-2-enoyl-ACP -> NAD + 8-methyl-decanoyl-ACP | cytosol | 1.3.1.0 | MSMEG_3151 | -
8-methyl-decanoyl-ACP:malonyl-[acyl-carrier-protein] C-acyltransferase (decarboxylating) | Malonyl-acyl-carrierprotein- + 8-methyl-decanoyl-ACP -> CO2 + ACP + 10-methyl-3-oxo-dodecanoyl-ACP | cytosol | 2.3.1.0 | MSMEG_4328 and MSMEG_1204 and MSMEG_4327 and MSMEG_3951 and MSMEG_1490 | -
10-methyl-3-oxo-dodecanoyl-ACP:NADP+ oxidoreductase | NADPH + H+ + 10-methyl-3-oxo-dodecanoyl-ACP <-> NADP + 10-methyl-3-hydroxy-dodecanoyl-ACP | cytosol | 1.1.1.0 | MSMEG_2808 and MSMEG_6709 and MSMEG_3559 and MSMEG_3994 and MSMEG_1563 and MSMEG_6823 and MSMEG_1410 and MSMEG_3150 and MSMEG_0527 and MSMEG_3009 and MSMEG_5802 and MSMEG_4004 and MSMEG_4375 and MSMEG_2029 and MSMEG_2228 and MSMEG_5813 and MSMEG_4835 and MSMEG_5383 and MSMEG_5714 and MSMEG_0831 and MSMEG_2206 and MSMEG_1157 and MSMEG_3830 and MSMEG_0779 and MSMEG_4850 and MSMEG_4163 and MSMEG_2548 and MSMEG_0258 and MSMEG_5466 and MSMEG_2477 and MSMEG_3912 and MSMEG_5628 and MSMEG_6623 and MSMEG_0283 and MSMEG_3395 and MSMEG_4117 and MSMEG_2923 and MSMEG_5858 and MSMEG_0294 and MSMEG_3367 and MSMEG_0269 and MSMEG_3302 and MSMEG_5234 and MSMEG_2535 and MSMEG_0372 and MSMEG_4169 and MSMEG_2013 and MSMEG_6538 and MSMEG_3262 and MSMEG_0715 | -
10-methyl-3-hydroxy-dodecanoyl-ACP hydro-lyase | 10-methyl-3-hydroxy-dodecanoyl-ACP -> H2O + 10-methyl-trans-dodec-2-enoyl-ACP | cytosol | 4.2.1.0 | - | -
10-methyl-trans-dodec-2-enoyl-ACP:NADP+ oxidoreductase (A-specific) | NADPH + H+ + 10-methyl-trans-dodec-2-enoyl-ACP -> NADP + 10-methyl-dodecanoyl-ACP | cytosol | 1.3.1.0 | MSMEG_2885 and MSMEG_3823 and MSMEG_0530 and MSMEG_1782 and MSMEG_5596 | -
10-methyl-dodecanoyl-ACP:malonyl-[acyl-carrier-protein] C-acyltransferase (decarboxylating) | Malonyl-acyl-carrierprotein- + 10-methyl-dodecanoyl-ACP -> CO2 + ACP + 12-methyl-3-oxo-tetra-decanoyl-ACP | cytosol | 2.3.1.0 | MSMEG_4328 and MSMEG_1204 and MSMEG_4327 and MSMEG_3951 and MSMEG_1490 | -
12-methyl-3-oxo-tetra-decanoyl-ACP:NADP+ oxidoreductase | NADPH + H+ + 12-methyl-3-oxo-tetra-decanoyl-ACP <-> NADP + 12-methyl-3-hydroxy-tetra-decanoyl-ACP | cytosol | 1.1.1.0 | MSMEG_2808 and MSMEG_6709 and MSMEG_3559 and MSMEG_3994 and MSMEG_1563 and MSMEG_6823 and MSMEG_1410 and MSMEG_3150 and MSMEG_0527 and MSMEG_3009 and MSMEG_5802 and MSMEG_4004 and MSMEG_4375 and MSMEG_2029 and MSMEG_2228 and MSMEG_5813 and MSMEG_4835 and MSMEG_5383 and MSMEG_5714 and MSMEG_0831 and MSMEG_2206 and MSMEG_1157 and MSMEG_3830 and MSMEG_0779 and MSMEG_4850 and MSMEG_4163 and MSMEG_2548 and MSMEG_0258 and MSMEG_5466 and MSMEG_3912 and MSMEG_2477 and MSMEG_5628 and MSMEG_6623 and MSMEG_0283 and MSMEG_3395 and MSMEG_4117 and MSMEG_2923 and MSMEG_5858 and MSMEG_0294 and MSMEG_3367 and MSMEG_0269 and MSMEG_3302 and MSMEG_5234 and MSMEG_2535 and MSMEG_0372 and MSMEG_4169 and MSMEG_2013 and MSMEG_6538 and MSMEG_3262 and MSMEG_0715 | -
12-methyl-3-hydroxy-tetra-decanoyl-ACP hydro-lyase | 12-methyl-3-hydroxy-tetra-decanoyl-ACP -> H2O + 12-methyl-trans-tetra-dec-2-enoyl-ACP | cytosol | 4.2.1.0 | - | -
12-methyl-trans-tetra-dec-2-enoyl-ACP:NAD+ oxidoreductase (A-specific) | NADH + H+ + 12-methyl-trans-tetra-dec-2-enoyl-ACP -> NAD + 12-methyl-tetra-decanoyl-ACP | cytosol | 1.3.1.0 | MSMEG_3151 | -
12-methyl-tetra-decanoyl-ACP:malonyl-[acyl-carrier-protein] C-acyltransferase (decarboxylating) | Malonyl-acyl-carrierprotein- + 12-methyl-tetra-decanoyl-ACP -> CO2 + ACP + 14-methyl-3-oxo-hexa-decanoyl-ACP | cytosol | 2.3.1.0 | MSMEG_4328 and MSMEG_1204 and MSMEG_4327 and MSMEG_3951 and MSMEG_1490 | -
14-methyl-3-oxo-hexa-decanoyl-ACP:NADP+ oxidoreductase | NADPH + H+ + 14-methyl-3-oxo-hexa-decanoyl-ACP <-> NADP + 14-methyl-3-hydroxy-hexa-decanoyl-ACP | cytosol | 1.1.1.0 | MSMEG_2808 and MSMEG_6709 and MSMEG_3559 and MSMEG_3994 and MSMEG_1563 and MSMEG_6823 and MSMEG_1410 and MSMEG_3150 and MSMEG_0527 and MSMEG_3009 and MSMEG_5802 and MSMEG_4004 and MSMEG_4375 and MSMEG_2029 and MSMEG_2228 and MSMEG_5813 and MSMEG_4835 and MSMEG_5383 and MSMEG_5714 and MSMEG_0831 and MSMEG_2206 and MSMEG_1157 and MSMEG_3830 and MSMEG_0779 and MSMEG_4850 and MSMEG_4163 and MSMEG_2548 and MSMEG_0258 and MSMEG_5466 and MSMEG_3912 and MSMEG_2477 and MSMEG_5628 and MSMEG_6623 and MSMEG_0283 and MSMEG_3395 and MSMEG_4117 and MSMEG_2923 and MSMEG_5858 and MSMEG_0294 and MSMEG_3367 and MSMEG_0269 and MSMEG_3302 and MSMEG_5234 and MSMEG_2535 and MSMEG_0372 and MSMEG_4169 and MSMEG_2013 and MSMEG_6538 and MSMEG_3262 and MSMEG_0715 | -
14-methyl-3-hydroxy-hexa-decanoyl-ACP hydro-lyase | 14-methyl-3-hydroxy-hexa-decanoyl-ACP -> H2O + 14-methyl-trans-hexa-dec-2-enoyl-ACP | cytosol | 4.2.1.0 | - | -
14-methyl-trans-hexa-dec-2-enoyl-ACP:NADP+ oxidoreductase (A-specific) | NADPH + H+ + 14-methyl-trans-hexa-dec-2-enoyl-ACP -> NADP + 14-methyl-hexa-decanoyl-ACP | cytosol | 1.3.1.0 | MSMEG_2885 and MSMEG_3823 and MSMEG_0530 and MSMEG_1782 and MSMEG_5596 | -
14-methyl-trans-hexa-dec-2-enoyl-ACP:NAD+ oxidoreductase (A-specific) | NADH + H+ + 14-methyl-trans-hexa-dec-2-enoyl-ACP -> NAD + 14-methyl-hexa-decanoyl-ACP | cytosol | 1.3.1.0 | MSMEG_3151 | -
12-methyl-trans-tetra-dec-2-enoyl-ACP:NADP+ oxidoreductase (A-specific) | NADPH + H+ + 12-methyl-trans-tetra-dec-2-enoyl-ACP -> NADP + 12-methyl-tetra-decanoyl-ACP | cytosol | 1.3.1.0 | MSMEG_2885 and MSMEG_3823 and MSMEG_0530 and MSMEG_1782 and MSMEG_5596 | -
10-methyl-trans-dodec-2-enoyl-ACP:NAD+ oxidoreductase (A-specific) | NADH + H+ + 10-methyl-trans-dodec-2-enoyl-ACP -> NAD + 10-methyl-dodecanoyl-ACP | cytosol | 1.3.1.0 | MSMEG_3151 | -
8-methyl-trans-dec-2-enoyl-ACP:NADP+ oxidoreductase (A-specific) | NADPH + H+ + 8-methyl-trans-dec-2-enoyl-ACP -> NADP + 8-methyl-decanoyl-ACP | cytosol | 1.3.1.0 | MSMEG_2885 and MSMEG_3823 and MSMEG_0530 and MSMEG_1782 and MSMEG_5596 | -
6-methyl-trans-oct-2-enoyl-ACP:NADP+ oxidoreductase (A-specific) | NADPH + H+ + 6-methyl-trans-oct-2-enoyl-ACP -> NADP + 6-methyl-octanoyl-ACP | cytosol | 1.3.1.0 | MSMEG_2885 and MSMEG_3823 and MSMEG_0530 and MSMEG_1782 and MSMEG_5596 | -
4-methyl-trans-hex-2-enoyl-ACP:NAD+ oxidoreductase (A-specific) | NADH + H+ + 4-methyl-trans-hex-2-enoyl-ACP -> NAD + 4-methyl-hexanoyl-ACP | cytosol | 1.3.1.0 | MSMEG_3151 | -
citrate hydroxymutase | Citrate <-> Isocitrate | cytosol | 4.2.1.3 | MSMEG_1112 and MSMEG_3143 | -
(S,S)-Butane-2,3-diol:NAD+ oxidoreductase | NAD + (S,S)-2,3-Butanediol <-> NADH + H+ + (S)-Acetoin | cytosol | - | MSMEG_5020 | -
carbamate hydro-lyase | H2O + Cyanate -> Carbamate | cytosol | 4.2.1.104 | MSMEG_5359 | -
DNA replication | -> DNA replication | cytosol | - | MSMEG_6285 and MSMEG_3178 and MSMEG_0001 and MSMEG_4701 and MSMEG_6896 and MSMEG_4482 and MSMEG_2277 and MSMEG_0457 and MSMEG_0456 and MSMEG_2423 and MSMEG_6153 and MSMEG_3742 and MSMEG_6301 and MSMEG_1229 and MSMEG_6157 and MSMEG_2362 and MSMEG_0597 and MSMEG_0006 and MSMEG_0005 and MSMEG_3741 and MSMEG_4572 and MSMEG_2105 and MSMEG_3061 and MSMEG_5534 and MSMEG_6947 | -
rxn12008 | Isopentenyldiphosphate + all-trans-Heptaprenyl diphosphate -> PPi + H+ + Farnesylfarnesylgeraniol | cytosol | 2.5.1.- | MSMEG_1133 | -
(E)-octaprenyl-diphosphate:isopentenyl-diphosphate octaprenyltranstransferase | Isopentenyldiphosphate + Farnesylfarnesylgeraniol -> PPi + H+ + Solanesyl diphosphate | cytosol | 2.5.1.-, 2.5.1.84, 2.5.1.85 | MSMEG_1133 | -
aminopeptidase | H2O + gly-asp-L <-> Glycine + L-Aspartate | cytosol | 3.4.13.18 | (MSMEG_5050 and MSMEG_2587 and MSMEG_5683 and MSMEG_1485) or MSMEG_4281 or (MSMEG_3034 and MSMEG_2167) or MSMEG_4690 | -
Gly-Phe aminopeptidase | H2O + Gly-Phe <-> Glycine + L-Phenylalanine | cytosol | 3.4.11.2 | (MSMEG_5050 and MSMEG_5683 and MSMEG_2587 and MSMEG_1485) or MSMEG_4281 or (MSMEG_3034 and MSMEG_2167) or MSMEG_4690 | -
aminopeptidase | H2O + L-alanylglycine <-> Glycine + L-Alanine | cytosol | 3.4.13.18 | (MSMEG_5050 and MSMEG_2587 and MSMEG_5683 and MSMEG_1485) or MSMEG_4281 or (MSMEG_3034 and MSMEG_2167) or MSMEG_4690 | -
Gly-Try aminopeptidase | H2O + Gly-Tyr <-> Glycine + L-Tyrosine | cytosol | 3.4.11.2 | (MSMEG_5050 and MSMEG_2587 and MSMEG_5683 and MSMEG_1485) or MSMEG_4281 or (MSMEG_3034 and MSMEG_2167) or MSMEG_4690 | -
aminopeptidase | H2O + Gly-Gln <-> Glycine + L-Glutamine | cytosol | 3.4.13.18 | (MSMEG_5050 and MSMEG_5683 and MSMEG_2587 and MSMEG_1485) or MSMEG_4281 or (MSMEG_3034 and MSMEG_2167) or MSMEG_4690 | -
Gly-Cys aminopeptidase | H2O + Gly-Cys <-> Glycine + L-Cysteine | cytosol | 3.4.11.2 | (MSMEG_5050 and MSMEG_5683 and MSMEG_2587 and MSMEG_1485) or MSMEG_4281 or (MSMEG_3034 and MSMEG_2167) or MSMEG_4690 | -
methionyl aminopeptidase | H2O + gly-glu-L <-> L-Glutamate + Glycine | cytosol | - | (MSMEG_5050 and MSMEG_5683 and MSMEG_2587 and MSMEG_1485) or MSMEG_4281 or (MSMEG_3034 and MSMEG_2167) or MSMEG_4690 | -
methionyl aminopeptidase | H2O + ala-L-glu-L <-> L-Glutamate + L-Alanine | cytosol | - | (MSMEG_5050 and MSMEG_2587 and MSMEG_5683 and MSMEG_1485) or MSMEG_4281 or (MSMEG_3034 and MSMEG_2167) or MSMEG_4690 | -
4-Hydroxy-L-glutamate:2-oxoglutarate aminotransferase | 2-Oxoglutarate + 4-Hydroxy-L-glutamate <-> L-Glutamate + 4-Hydroxy-2-oxoglutarate | cytosol | 2.6.1.23 | MSMEG_4140 and MSMEG_5760 and MSMEG_1572 and MSMEG_0426 and MSMEG_2104 and MSMEG_0688 and MSMEG_6371 | -
gamma-glutamyltranspeptidase family protein | L-Glutamate + H+ + L-3-Cyanoalanine -> H2O + CO2 + gamma-Glutamyl-3-aminopropiononitrile | cytosol | 2.3.2.2 | MSMEG_3076 and MSMEG_5851 and MSMEG_1615 and MSMEG_0184 and MSMEG_1463 | -
methionyl aminopeptidase | H2O + ala-L-Thr-L <-> L-Alanine + L-Threonine | cytosol | - | (MSMEG_5050 and MSMEG_5683 and MSMEG_2587 and MSMEG_1485) or MSMEG_4281 or (MSMEG_3034 and MSMEG_2167) or MSMEG_4690 | -
aminopeptidase | H2O + Ala-Gln <-> L-Alanine + L-Glutamine | cytosol | 3.4.13.18 | (MSMEG_5050 and MSMEG_5683 and MSMEG_2587 and MSMEG_1485) or MSMEG_4281 or (MSMEG_3034 and MSMEG_2167) or MSMEG_4690 | -
aminopeptidase | H2O + ala-L-asp-L <-> L-Alanine + L-Aspartate | cytosol | 3.4.13.18 | (MSMEG_5050 and MSMEG_5683 and MSMEG_2587 and MSMEG_1485) or MSMEG_4281 or (MSMEG_3034 and MSMEG_2167) or MSMEG_4690 | -
aminopeptidase | H2O + Ala-His <-> L-Alanine + L-Histidine | cytosol | 3.4.13.18 | (MSMEG_5050 and MSMEG_5683 and MSMEG_2587 and MSMEG_1485) or MSMEG_4281 or (MSMEG_3034 and MSMEG_2167) or MSMEG_4690 | -
methionyl aminopeptidase | H2O + H+ + met-L-ala-L <-> L-Alanine + L-Methionine | cytosol | - | (MSMEG_5050 and MSMEG_5683 and MSMEG_2587 and MSMEG_1485) or MSMEG_4281 or (MSMEG_3034 and MSMEG_2167) or MSMEG_4690 | -
aminopeptidase | H2O + Gly-Met <-> Glycine + L-Methionine | cytosol | 3.4.13.18 | (MSMEG_5050 and MSMEG_2587 and MSMEG_5683 and MSMEG_1485) or MSMEG_4281 or (MSMEG_3034 and MSMEG_2167) or MSMEG_4690 | -
Gly-Leu aminopeptidase | H2O + Gly-Leu <-> Glycine + L-Leucine | cytosol | 3.4.11.2 | (MSMEG_5050 and MSMEG_2587 and MSMEG_5683 and MSMEG_1485) or MSMEG_4281 or (MSMEG_3034 and MSMEG_2167) or MSMEG_4690 | -
methionyl aminopeptidase | H2O + gly-asn-L <-> Glycine + L-Asparagine | cytosol | - | (MSMEG_5050 and MSMEG_2587 and MSMEG_5683 and MSMEG_1485) or MSMEG_4281 or (MSMEG_3034 and MSMEG_2167) or MSMEG_4690 | -
isopentadecanoyl-lipoteichoic acid synthesis (n=24), linked, glucose substituted | 24 UDP-glucose + Isopentadecanoyllipoteichoic acid (n=24), linked, unsubstituted <-> 24 UDP + Isopentadecanoyllipoteichoic acid (n=24), linked, glucose substituted | cytosol | 2.4.1.52 | MSMEG_4253 | -
Methyltransferase | S-Adenosyl-homocysteine + H+ + 5-Methyltetrahydropteroyltri-L-glutamate <-> S-Adenosyl-L-methionine + Tetrahydropteroyltri-L-glutamate | cytosol | 2.1.1.- | MSMEG_6638 | -
Spermidine synthase | S-Adenosyl-L-methionine + Putrescine -> CO2 + 5-Methylthioadenosine + Spermidine | cytosol | - | - | -
S-Adenosyl-L-methionine hydrolase | H+ + 5-Methylthioadenosine + L-Homoserine -> H2O + S-Adenosyl-L-methionine | cytosol | 3.3.1.2 | - | -
14-methyl-trans-pentadec-2-enoyl-ACP:NADP+ oxidoreductase (A-specific) | NADPH + H+ + 14-methyl-trans-pentadec-2-enoyl-ACP -> NADP + 14-methyl-pentadecanoyl-ACP | cytosol | 1.3.1.0 | MSMEG_2885 and MSMEG_3823 and MSMEG_0530 and MSMEG_1782 and MSMEG_5596 | -
10-methyl-trans-undec-2-enoyl-ACP:NADP+ oxidoreductase (A-specific) | NADPH + H+ + 10-methyl-trans-undec-2-enoyl-ACP -> NADP + 10-methyl-undecanoyl-ACP | cytosol | 1.3.1.0 | MSMEG_2885 and MSMEG_3823 and MSMEG_0530 and MSMEG_1782 and MSMEG_5596 | -
10-methyl-undecanoyl-ACP:malonyl-[acyl-carrier-protein] C-acyltransferase (decarboxylating) | Malonyl-acyl-carrierprotein- + 10-methyl-undecanoyl-ACP -> CO2 + ACP + 12-methyl-3-oxo-tridecanoyl-ACP | cytosol | 2.3.1.0 | MSMEG_4328 and MSMEG_1204 and MSMEG_4327 and MSMEG_3951 and MSMEG_1490 | -
12-methyl-3-oxo-tridecanoyl-ACP:NADP+ oxidoreductase | NADPH + H+ + 12-methyl-3-oxo-tridecanoyl-ACP <-> NADP + 12-methyl-3-hydroxy-tridecanoyl-ACP | cytosol | 1.1.1.0 | MSMEG_2808 and MSMEG_6709 and MSMEG_3559 and MSMEG_3994 and MSMEG_6823 and MSMEG_1563 and MSMEG_1410 and MSMEG_3150 and MSMEG_0527 and MSMEG_3009 and MSMEG_5802 and MSMEG_4004 and MSMEG_4375 and MSMEG_2029 and MSMEG_2228 and MSMEG_5813 and MSMEG_4835 and MSMEG_5383 and MSMEG_5714 and MSMEG_0831 and MSMEG_2206 and MSMEG_1157 and MSMEG_3830 and MSMEG_0779 and MSMEG_4850 and MSMEG_4163 and MSMEG_2548 and MSMEG_0258 and MSMEG_5466 and MSMEG_2477 and MSMEG_3912 and MSMEG_5628 and MSMEG_6623 and MSMEG_0283 and MSMEG_3395 and MSMEG_4117 and MSMEG_2923 and MSMEG_5858 and MSMEG_0294 and MSMEG_3367 and MSMEG_0269 and MSMEG_3302 and MSMEG_5234 and MSMEG_2535 and MSMEG_0372 and MSMEG_4169 and MSMEG_2013 and MSMEG_6538 and MSMEG_3262 and MSMEG_0715 | -
NAD kinase (dTTP) | NAD + TTP <-> NADP + H+ + dTDP | cytosol | 2.7.1.23 | MSMEG_3750 | -
palmitoyl-lipoteichoic acid synthesis (n=24), linked, N-acetylglucosamine substituted | 24 UDP-N-acetylglucosamine + Palmitoyllipoteichoic acid (n=24), linked, unsubstituted <-> 24 UDP + Palmitoyllipoteichoic acid (n=24), linked, N-acetyl-D-glucosamine | cytosol | 2.7.8.- | MSMEG_4947 | -
methionyl aminopeptidase | H2O + gly-pro-L -> Glycine + L-Proline | cytosol | - | (MSMEG_5050 and MSMEG_5683 and MSMEG_2587 and MSMEG_1485) or MSMEG_4281 or (MSMEG_3034 and MSMEG_2167) or MSMEG_4690 | -
(S)-2-methylbutanoyl-CoA:oxygen 2,3-oxidoreductase | O2 + 2 2-Methylbutyryl-CoA -> 2 H2O + 2 Tiglyl-CoA | cytosol | 1.3.99.2 | (MSMEG_4118 and MSMEG_2081 and MSMEG_1905 and MSMEG_2878 and MSMEG_3783 and MSMEG_0323 and MSMEG_4826 and MSMEG_5197 and MSMEG_4832 and MSMEG_3393 and MSMEG_6585 and MSMEG_5907 and MSMEG_6015 and MSMEG_2993 and MSMEG_0603 and MSMEG_4836 and MSMEG_0102) or (MSMEG_2208 and MSMEG_3392 and MSMEG_4845 and MSMEG_3982 and MSMEG_6016 and MSMEG_6014 and MSMEG_5618 and MSMEG_1991 and MSMEG_0108 and MSMEG_0714 and MSMEG_4166 and MSMEG_1821 and MSMEG_6562 and MSMEG_2205 and MSMEG_4519 and MSMEG_0667) | -
FACOAL150(anteiso) | ATP + CoA + fa4 -> PPi + AMP + fa4coa | cytosol | 6.2.1.3 | MSMEG_4896 and MSMEG_4774 and MSMEG_5739 and MSMEG_2216 and MSMEG_0402 and MSMEG_0318 and MSMEG_5086 and MSMEG_0019 and MSMEG_0131 and MSMEG_3465 and MSMEG_4952 and MSMEG_4731 and MSMEG_5649 and MSMEG_2956 and MSMEG_3468 and MSMEG_0401 and MSMEG_0411 and MSMEG_2131 and MSMEG_4065 and MSMEG_5914 and MSMEG_3694 and MSMEG_5633 and MSMEG_3715 and MSMEG_4112 and MSMEG_5114 and MSMEG_5908 and MSMEG_2217 and MSMEG_5631 and MSMEG_2231 and MSMEG_1982 and MSMEG_3687 and MSMEG_0257 and MSMEG_2241 and MSMEG_2215 and MSMEG_4036 and MSMEG_2672 and MSMEG_4301 and MSMEG_5348 and MSMEG_0304 and MSMEG_2883 and MSMEG_4772 and MSMEG_5942 and MSMEG_5435 and MSMEG_2469 and MSMEG_0599 and MSMEG_4019 and MSMEG_4254 and MSMEG_1098 and MSMEG_4883 and MSMEG_3131 and MSMEG_5295 | -
8-methyl-trans-non-2-enoyl-ACP:NADP+ oxidoreductase (A-specific) | NADPH + H+ + 8-methyl-trans-non-2-enoyl-ACP -> NADP + 8-methyl-nonanoyl-ACP | cytosol | 1.3.1.0 | MSMEG_2885 and MSMEG_3823 and MSMEG_0530 and MSMEG_1782 and MSMEG_5596 | -
8-methyl-nonanoyl-ACP:malonyl-[acyl-carrier-protein] C-acyltransferase (decarboxylating) | Malonyl-acyl-carrierprotein- + 8-methyl-nonanoyl-ACP -> CO2 + ACP + 10-methyl-3-oxo-undecanoyl-ACP | cytosol | 2.3.1.0 | MSMEG_4328 and MSMEG_1204 and MSMEG_4327 and MSMEG_3951 and MSMEG_1490 | -